A KEGG organism pathway
Organism: Cellulomonas gilvus (Prokaryotes > Bacteria > Actinomycetota > Cellulomonas)
Projected from a reference pathway through KEGG orthologs, so not all of it need apply to this organism.
Only part of this genome's gene assignments is listed here.

Reactions
  Daidzin => Daidzein. Daidzin + H2O <=> Daidzein + beta-D-Glucose (R13051, EC 3.2.1.21). Catalysed by beta-glucosidase: Celgi_0303, Celgi_0703, Celgi_1673, Celgi_2455; beta-glucosidase: Celgi_0637, Celgi_2447.
  Genistin => Genistein. Genistin + H2O <=> Genistein + beta-D-Glucose (R13052, EC 3.2.1.21). Catalysed by beta-glucosidase: Celgi_0303, Celgi_0703, Celgi_1673, Celgi_2455; beta-glucosidase: Celgi_0637, Celgi_2447.
  Isoquercitrin => Quercetin. Isoquercitrin + H2O <=> Quercetin + beta-D-Glucose (R13065, EC 3.2.1.21). Catalysed by beta-glucosidase: Celgi_0303, Celgi_0703, Celgi_1673, Celgi_2455; beta-glucosidase: Celgi_0637, Celgi_2447.
  Naringenin 7-O-beta-D-glucoside => Naringenin. Naringenin 7-O-beta-D-glucoside + H2O <=> Naringenin + beta-D-Glucose (R13081, EC 3.2.1.21). Catalysed by beta-glucosidase: Celgi_0303, Celgi_0703, Celgi_1673, Celgi_2455; beta-glucosidase: Celgi_0637, Celgi_2447.

Name of this pathway: Degradation of flavonoids - Cellulomonas gilvus
KEGG pathway cga00946
Class: Metabolism > Biosynthesis of other secondary metabolites
